Protein translocation > endoplasmic reticulum > co-translational insertion system > SRP (signal recognition particle) complex > component SRP54
Oryza sativa ssp. japonica, MapMan bin assignment (PLAZA 5.0)

Identifier: 23.3.1.1.5
Parent bin: Protein translocation > endoplasmic reticulum > co-translational insertion system > SRP (signal recognition particle) complex

Genes assigned to this bin (2):
- LOC4324712 (signal recognition particle subunit SRP54 2)
- LOC4339274 (signal recognition particle subunit SRP54 2)
